Tricarboxylic acid cycle in uncultured Bartonella sp.

Class: Carbohydrate metabolism. Proteins placed by automatic annotation (unreviewed entries).

Sub-pathway: isocitrate from oxaloacetate
Step 1 of 2: citrate synthase (unknown stereospecificity) (EC 2.3.3.16); citrate (Si)-synthase (EC 2.3.3.1). Genes: gltA (D1MG16)
  oxaloacetate + acetyl-CoA + H2O = citrate + CoA + H(+) [RHEA:16845]

Not placed at a step:
Other members. Genes: gltA (A6ZI38), C0L9I1, C0L9I3, D0ESQ6, E5FQ73, E5FQ74, E5FQ75, E5FQ76, E5FQ77, E5FQ78, E5FQ79, E5FQ80, E5FQ81, E5FQ83, E5FQ84, E5FQ85, E5FQ88, glta (H9C498), Q49KI9, Q49KJ0, A0A3S7M9L8, A0A5P9NYD7
